Tyrosine metabolism - Phytophthora sojae
KEGG pathway psoj00350
Organism: Phytophthora sojae (Eukaryotes > Protists > Stramenopiles > Oomycetes)
Projected from a reference pathway through KEGG orthologs, so not all of it need apply to this organism.
Class: Metabolism > Amino acid metabolism

Tyrosine degradation, tyrosine => homogentisate (module M00044, complete in this genome):
1. L-Tyrosine <=> 3-(4-Hydroxyphenyl)pyruvate. L-Tyrosine + 2-Oxoglutarate <=> 3-(4-Hydroxyphenyl)pyruvate + L-Glutamate (R00734, EC 2.6.1.1, 2.6.1.5, 2.6.1.9). Catalysed by tyrosine aminotransferase: PHYSODRAFT_321944, PHYSODRAFT_537941; histidinol-phosphate aminotransferase: PHYSODRAFT_349166; aspartate aminotransferase, mitochondrial: PHYSODRAFT_284595; bifunctional aspartate aminotransferase and glutamate/aspartate-prephenate aminotransferase: PHYSODRAFT_331275, PHYSODRAFT_346122, PHYSODRAFT_500717, PHYSODRAFT_559953.
2. 3-(4-Hydroxyphenyl)pyruvate => Homogentisate. 3-(4-Hydroxyphenyl)pyruvate + Oxygen <=> Homogentisate + CO2 (R02521, EC 1.13.11.27). Catalysed by 4-hydroxyphenylpyruvate dioxygenase: PHYSODRAFT_539872.
3. Homogentisate => 4-Maleylacetoacetate. Homogentisate + Oxygen <=> 4-Maleylacetoacetate (R02519, EC 1.13.11.5). Catalysed by homogentisate 1,2-dioxygenase: PHYSODRAFT_350698.
4. 4-Maleylacetoacetate <=> 4-Fumarylacetoacetate (R03181, EC 5.2.1.2). Catalysed by maleylacetoacetate isomerase: PHYSODRAFT_325046, PHYSODRAFT_556537.
5. 4-Fumarylacetoacetate => Acetoacetate + Fumarate. Acetoacetate + Fumarate <=> 4-Fumarylacetoacetate + H2O (R01364, EC 3.7.1.2). Catalysed by fumarylacetoacetase: PHYSODRAFT_355326.

Further reactions:
  L-Tyrosine => 3,4-Dihydroxy-L-phenylalanine. L-Tyrosine + Oxygen <=> 3,4-Dihydroxy-L-phenylalanine + H2O (R00731, EC 1.14.18.1). Catalysed by tyrosinase: PHYSODRAFT_254953, PHYSODRAFT_255991, PHYSODRAFT_262769, PHYSODRAFT_301135, PHYSODRAFT_332303, PHYSODRAFT_352822, PHYSODRAFT_393487, PHYSODRAFT_528364.
  3,4-Dihydroxyphenylacetate => Homovanillate. S-Adenosyl-L-methionine + 3,4-Dihydroxyphenylacetate <=> S-Adenosyl-L-homocysteine + Homovanillate (R03304, EC 2.1.1.6). Catalysed by catechol O-methyltransferase: PHYSODRAFT_307708, PHYSODRAFT_345248, PHYSODRAFT_459136, PHYSODRAFT_488643, PHYSODRAFT_492498, PHYSODRAFT_493198.
  5,6-Dihydroxyindole => Indole-5,6-quinone. 2 5,6-Dihydroxyindole + Oxygen <=> 2 Indole-5,6-quinone + 2 H2O (R04884, EC 1.14.18.1). Catalysed by tyrosinase: PHYSODRAFT_254953, PHYSODRAFT_255991, PHYSODRAFT_262769, PHYSODRAFT_301135, PHYSODRAFT_332303, PHYSODRAFT_352822, PHYSODRAFT_393487, PHYSODRAFT_528364.
  3-Fumarylpyruvate => Pyruvate + Fumarate. 3-Fumarylpyruvate + H2O <=> Fumarate + Pyruvate (R01085, EC 3.7.1.5). Catalysed by acylpyruvate hydrolase: PHYSODRAFT_313206.
  L-Tyrosine => Dopaquinone. 3,4-Dihydroxy-L-phenylalanine + L-Tyrosine + Oxygen <=> Dopaquinone + 3,4-Dihydroxy-L-phenylalanine + H2O (R02078, EC 1.14.18.1). Catalysed by tyrosinase: PHYSODRAFT_254953, PHYSODRAFT_255991, PHYSODRAFT_262769, PHYSODRAFT_301135, PHYSODRAFT_332303, PHYSODRAFT_352822, PHYSODRAFT_393487, PHYSODRAFT_528364.
  3-(4-Hydroxyphenyl)pyruvate <=> 2-Hydroxy-3-(4-hydroxyphenyl)propenoate (R03342, EC 5.3.2.1). Catalysed by phenylpyruvate tautomerase: PHYSODRAFT_247002, PHYSODRAFT_285242, PHYSODRAFT_285243, PHYSODRAFT_295775.
  Dopamine => 3-Methoxytyramine. S-Adenosyl-L-methionine + Dopamine <=> S-Adenosyl-L-homocysteine + 3-Methoxytyramine (R04301, EC 2.1.1.6). Catalysed by catechol O-methyltransferase: PHYSODRAFT_307708, PHYSODRAFT_345248, PHYSODRAFT_459136, PHYSODRAFT_488643, PHYSODRAFT_492498, PHYSODRAFT_493198.
  3,4-Dihydroxymandelate <=> 3-Methoxy-4-hydroxymandelate. S-Adenosyl-L-methionine + 3,4-Dihydroxymandelate <=> S-Adenosyl-L-homocysteine + 3-Methoxy-4-hydroxymandelate (R04887, EC 2.1.1.6). Catalysed by catechol O-methyltransferase: PHYSODRAFT_307708, PHYSODRAFT_345248, PHYSODRAFT_459136, PHYSODRAFT_488643, PHYSODRAFT_492498, PHYSODRAFT_493198.
  L-Noradrenaline => L-Normetanephrine. S-Adenosyl-L-methionine + L-Noradrenaline <=> S-Adenosyl-L-homocysteine + L-Normetanephrine (R02534, EC 2.1.1.6). Catalysed by catechol O-methyltransferase: PHYSODRAFT_307708, PHYSODRAFT_345248, PHYSODRAFT_459136, PHYSODRAFT_488643, PHYSODRAFT_492498, PHYSODRAFT_493198.
  L-Adrenaline => L-Metanephrine. S-Adenosyl-L-methionine + L-Adrenaline <=> S-Adenosyl-L-homocysteine + L-Metanephrine (R02920, EC 2.1.1.6). Catalysed by catechol O-methyltransferase: PHYSODRAFT_307708, PHYSODRAFT_345248, PHYSODRAFT_459136, PHYSODRAFT_488643, PHYSODRAFT_492498, PHYSODRAFT_493198.
  3,4-Dihydroxyphenylethyleneglycol <=> 3,4-Dihydroxymandelaldehyde. 3,4-Dihydroxyphenylethyleneglycol + NAD+ <=> 3,4-Dihydroxymandelaldehyde + NADH + H+ (R04880, EC 1.1.1.1). Catalysed by S-(hydroxymethyl)glutathione dehydrogenase / alcohol dehydrogenase: PHYSODRAFT_344556; alcohol dehydrogenase, propanol-preferring: PHYSODRAFT_285309, PHYSODRAFT_327855, PHYSODRAFT_327857, PHYSODRAFT_483665, PHYSODRAFT_487842.
  3,4-Dihydroxyphenylethyleneglycol => 3-Methoxy-4-hydroxyphenylethyleneglycol. S-Adenosyl-L-methionine + 3,4-Dihydroxyphenylethyleneglycol <=> S-Adenosyl-L-homocysteine + 3-Methoxy-4-hydroxyphenylethyleneglycol (R04881, EC 2.1.1.6). Catalysed by catechol O-methyltransferase: PHYSODRAFT_307708, PHYSODRAFT_345248, PHYSODRAFT_459136, PHYSODRAFT_488643, PHYSODRAFT_492498, PHYSODRAFT_493198.

Modules complete in this genome:
  Tyrosine degradation, tyrosine => homogentisate (M00044)
